Pathway: Virion - Ebolavirus, Lyssavirus and Morbillivirus - Nothoprocta perdicaria (Chilean tinamou)
KEGG pathway npd03265
Organism: Nothoprocta perdicaria (Chilean tinamou) (Eukaryotes > Animals > Birds > Palaeognathae)
Genes are placed on KEGG's reference pathway by orthology. The organism may not use every step.
Class: Genetic Information Processing > Information processing in viruses

## Genes
- NGFR (112949046): tumor necrosis factor receptor superfamily member 16 isoform X1 [K02583]
- CHRNA1 (112958287): nicotinic acetylcholine receptor alpha-1 [K04803]
- NCAM2 (112942854): neural cell adhesion molecule [K06491]
- NCAM1 (112948724): neural cell adhesion molecule [K06491]
- 112954882: hepatic lectin-like [K06563]
- NECTIN4 (112955226): poliovirus receptor-related 4 [K06593]
- NPC1 (112944057): Niemann-Pick C1 protein [K12385]
